Valine, leucine, and isoleucine metabolism in Nissabacter archeti 2134
Subsystem of EMBL GEMs Nissabacter archeti 2134, a genome-scale metabolic model of Nissabacter archeti 2134. It holds 16 reactions and 16 genes.
The model file names no subsystems; reactions are grouped by the subsystem or pathway that their identifiers have in BiGG, VMH, KEGG or MetaCyc, so a group may be only a fragment of its pathway.

- (R)-2,3-Dihydroxy-3-methylbutanoate → 3-Methyl-2-oxobutanoate + H2O in the cytosol. Dihydroxy-acid dehydratase (2,3-dihydroxy-3-methylbutanoate) (EC 4.2.1.9), encoded by WP_072931250.1.
- 3-Methyl-2-oxobutanoate + Acetyl-CoA + H2O → 3-Carboxy-3-hydroxy-4-methylpentanoate + Coenzyme A + H+ in the cytosol. 2-isopropylmalate synthase (EC 2.3.3.13), encoded by WP_072928806.1.
- 2-Isopropylmaleate + H2O ⇌ 3-Carboxy-3-hydroxy-4-methylpentanoate in the cytosol. 2-isopropylmalate hydratase (EC 4.2.1.33), encoded by WP_072928800.1 and WP_072928802.1.
- 2-Oxoglutarate + L-Valine ⇌ 3-Methyl-2-oxobutanoate + L-Glutamate in the cytosol. Valine transaminase (EC 2.6.1.6), encoded by WP_072931248.1.
- 3-Methyl-2-oxobutanoate + L-Alanine → Pyruvate + L-Valine in the cytosol. Valine-pyruvate aminotransferase (EC 2.6.1.66), encoded by WP_072926173.1 or WP_072927788.1.
- 2-Oxobutanoate + H+ + Pyruvate → (S)-2-Aceto-2-hydroxybutanoate + CO2 in the cytosol. 2-aceto-2-hydroxybutanoate synthase (EC 2.2.1.6), encoded by WP_072928814.1 and WP_072929085.1.
- (S)-2-Aceto-2-hydroxybutanoate + H+ + Nicotinamide adenine dinucleotide phosphate - reduced ⇌ (R)-2,3-Dihydroxy-3-methylpentanoate + Nicotinamide adenine dinucleotide phosphate in the cytosol. Ketol-acid reductoisomerase (2-Acetolactate) (EC 1.1.1.86), encoded by WP_072931255.1.
- (R)-2,3-Dihydroxy-3-methylpentanoate → (S)-3-Methyl-2-oxopentanoate + H2O in the cytosol. Dihydroxy-acid dehydratase (2,3-dihydroxy-3-methylpentanoate) (EC 4.2.1.9), encoded by WP_072931250.1.
- 2-Oxoglutarate + L-Isoleucine ⇌ (S)-3-Methyl-2-oxopentanoate + L-Glutamate in the cytosol. Isoleucine transaminase (EC 2.6.1.42), encoded by WP_072931248.1.
- 4-Methyl-2-oxopentanoate + L-Glutamate → 2-Oxoglutarate + L-Leucine in the cytosol. Leucine transaminase (irreversible) (EC 2.6.1.67), encoded by WP_072931248.1 or WP_072932968.1.
- H+ + 2 Pyruvate → (S)-2-Acetolactate + CO2 in the cytosol. Acetolactate synthase (EC 2.2.1.6), encoded by (WP_072928814.1 and WP_072929085.1) or (WP_072931244.1 and WP_072931246.1).
- (R)-2,3-Dihydroxy-3-methylbutanoate + Nicotinamide adenine dinucleotide phosphate ⇌ (S)-2-Acetolactate + H+ + Nicotinamide adenine dinucleotide phosphate - reduced in the cytosol. Ketol-acid reductoisomerase (2,3-dihydroxy-3-methylbutanoate) (EC 1.1.1.86), encoded by WP_072931255.1.
- 3-Carboxy-2-hydroxy-4-methylpentanoate + Nicotinamide adenine dinucleotide → 3-Carboxy-4-methyl-2-oxopentanoate + H+ + Nicotinamide adenine dinucleotide - reduced in the cytosol. 3-isopropylmalate dehydrogenase (EC 1.1.1.85), encoded by WP_072928804.1.
- 3-Carboxy-4-methyl-2-oxopentanoate + H+ → 4-Methyl-2-oxopentanoate + CO2 in the cytosol. 2-Oxo-4-methyl-3-carboxypentanoate decarboxylation (EC 1.1.1.85), encoded by WP_072928804.1 (can also be spontaneous).
- 3-Carboxy-2-hydroxy-4-methylpentanoate ⇌ 2-Isopropylmaleate + H2O in the cytosol. 3-isopropylmalate dehydratase (EC 4.2.1.33), encoded by WP_072928800.1 and WP_072928802.1.
- L-Threonine → 2-Oxobutanoate + Ammonium in the cytosol. L-threonine deaminase (EC 4.3.1.19), encoded by WP_072931252.1 or WP_072933289.1.